Organism: Polysphondylium violaceum. Proteins placed by automatic annotation (unreviewed entries).

Other members. Genes: CYY_008816 (A0A8J4PMK5), CYY_008892 (A0A8J4PMS8), CYY_006750 (A0A8J4PPP6), CYY_005608 (A0A8J4PUT5), CYY_004108 (A0A8J4PVY7), CYY_002908 (A0A8J4PY26), CYY_002490 (A0A8J4PZ96), CYY_002656 (A0A8J4PZU7), CYY_001077 (A0A8J4Q2G5), CYY_000662 (A0A8J4Q4E9), CYY_000092 (A0A8J4Q4J1), CYY_002318 (A0A8J4Q808), CYY_005014 (A0A8J4V780)

Pathway: glycosylphosphatidylinositol-anchor biosynthesis (glycolipid biosynthesis) in Polysphondylium violaceum.
